MapMan bin: Protein modification > targeting peptide maturation > endomembrane system > gamma secretase complex > component NCT
Species: Hordeum vulgare
Database: MapMan bin assignment (PLAZA 5.0)
Identifier: 18.11.1.5.2
Parent bin: Protein modification > targeting peptide maturation > endomembrane system > gamma secretase complex

Genes assigned to this bin (1):
- Horvu_MOREX_6H01G459600
